Clostridium botulinum FE9504ACG

Carbohydrate-active enzymes of this genome, by CAZy family (locus or protein name [GenBank protein]).
Taxonomy ID: 1491
Lineage: cellular organisms; Bacteria; Bacillati; Bacillota; Clostridia; Eubacteriales; Clostridiaceae; Clostridium; group; Clostridium botulinum
Glycoside Hydrolases (GH) in 29 proteins; GlycosylTransferases (GT) in 43 proteins; Carbohydrate Esterases (CE) in 9 proteins; Carbohydrate-Binding Modules (CBM) in 10 proteins

GH1
  K8O62_000966 [UUN85022.1]
  K8O62_001290 [UUN85329.1]
  K8O62_002900 (fragment) [UUN85981.1]
GH4
  K8O62_000310 [UUN84408.1]
  K8O62_000330 [UUN84427.1]
  K8O62_000320 [UUN84417.1]
  K8O62_003499 [UUN83864.1]
GH13
  K8O62_001690 [UUN85712.1]
  K8O62_002076 (TreC) [UUN82548.1]
GH14+CBM20
  K8O62_001291 [UUN85330.1]
GH18
  K8O62_000816 [UUN84883.1]
  K8O62_002904 [UUN83331.1]
GH18+CBM12
  K8O62_001158 [UUN85200.1]
GH18+CBM5+CBM5
  K8O62_001182 [UUN85224.1]
GH23
  K8O62_003103 [UUN83514.1]
  K8O62_003395 [UUN83764.1]
GH25
  K8O62_000856 [UUN84919.1]
GH30
  K8O62_001288 [UUN85327.1]
GH73
  K8O62_003209 [UUN83614.1]
  K8O62_001909 [UUN82388.1]
GH113
  K8O62_001388 [UUN85424.1]
GH170
  K8O62_001455 [UUN85487.1]
  K8O62_003493 [UUN83858.1]
GHnc
  K8O62_001499 [UUN85529.1]
  K8O62_002858 [UUN83286.1]
  K8O62_003207 [UUN83612.1]
GT2
  K8O62_000338 [UUN84435.1]
  K8O62_002129 [UUN85957.1]
  K8O62_001879 [UUN85885.1]
  K8O62_002128 [UUN85956.1]
  K8O62_001386 [UUN85422.1]
  K8O62_002155 [UUN82618.1]
  K8O62_002692 [UUN83125.1]
  K8O62_002132 [UUN82596.1]
  K8O62_002803 [UUN83232.1]
  K8O62_002778 [UUN83207.1]
  K8O62_002806 [UUN83235.1]
  K8O62_002568 [UUN83010.1]
GT2+GT4
  K8O62_002156 [UUN82619.1]
GT4
  K8O62_001155 (fragment) [UUN85197.1]
  K8O62_000139 [UUN84255.1]
  K8O62_000144 [UUN84260.1]
  K8O62_003192 [UUN83598.1]
  K8O62_003757 [UUN84093.1]
  K8O62_003195 [UUN83601.1]
  K8O62_003197 [UUN83603.1]
  K8O62_002779 [UUN83208.1]
  K8O62_002773 [UUN83204.1]
  K8O62_002786 [UUN83215.1]
  K8O62_003193 [UUN83599.1]
  K8O62_002780 [UUN83209.1]
GT26
  K8O62_003188 [UUN83594.1]
GT28
  K8O62_000157 [UUN84273.1]
  K8O62_002837 [UUN83266.1]
GT51
  K8O62_003178 [UUN83585.1]
GT56
  K8O62_002794 [UUN83223.1]
GT84+GH189+GH94
  K8O62_003470 [UUN83835.1]
GT100
  K8O62_002760 [UUN83192.1]
GT111
  K8O62_002761 [UUN83193.1]
GT119
  K8O62_003086 (RodA) [UUN83500.1]
  K8O62_000678 (RodA) [UUN84757.1]
  K8O62_001552 (SpovE) [UUN85580.1]
  K8O62_003534 [UUN83899.1]
GT121
  K8O62_003194 [UUN83600.1]
GT132
  K8O62_003199 [UUN83605.1]
GTnc
  K8O62_002775 (PseG) [UUN85979.1]
  K8O62_002758 [UUN83190.1]
  K8O62_003198 [UUN83604.1]
CE4
  K8O62_000257 [UUN84363.1]
  K8O62_000401 [UUN84496.1]
  K8O62_003260 (PdaB) [UUN83656.1]
  K8O62_002853 [UUN83281.1]
  K8O62_003187 (PdaA) [UUN83593.1]
  K8O62_002875 [UUN83303.1]
  K8O62_002233 [UUN82692.1]
CE9
  K8O62_002906 (NagA) [UUN83333.1]
CEnc
  K8O62_002236 [UUN82695.1]
CBM5
  K8O62_002161 [UUN82624.1]
CBM13+CBM13
  K8O62_000897 [UUN84958.1]
CBM50
  K8O62_001798 [UUN85812.1]
  K8O62_001480 [UUN85510.1]
  K8O62_001921 (SafA) [UUN82399.1]
  K8O62_000148 [UUN84264.1]
CBM50+CBM50+GH18
  K8O62_001299 [UUN85338.1]